# Coenzyme metabolism > FMN/FAD biosynthesis > FAD synthetase (RibF)

Organism: Medicago truncatula
Source: MapMan bin assignment (PLAZA 5.0)

Genes assigned to this bin (1):
- Medtr1g114560

Identifier: 7.10.11
Parent bin: Coenzyme metabolism > FMN/FAD biosynthesis
